2792979.9 (emmamglass/bacterialvaginosis_interactions): Phenylalanine, tyrosine and tryptophan biosynthesis
Organism: Gardnerella swidsinskii
16 reactions and 14 genes.
The model file names no subsystems; reactions are grouped by the subsystem or pathway that their identifiers have in BiGG, VMH, KEGG or MetaCyc, so a group may be only a fragment of its pathway.
The model names genes by KEGG entries, such as gva:HMPREF0424_0218. These are probably homologs, not this organism's own genes.

1. Dahpsyn-Rxn.N (rxn38069_c), EC 2.5.1.54, 4.1.2.15
   H2O + Phosphoenolpyruvate + D-Erythrose4-phosphate -> Phosphate + DAHP  (cytosol)
   Genes: gva:HMPREF0424_0218

2. 3-Dehydroquinate-Synthase-Rxn.D (rxn32559_c), EC 4.2.3.4
   DAHP -> Phosphate + 5-Dehydroquinate  (cytosol)
   Genes: gva:HMPREF0424_0380

3. 3-DEHYDROQUINATE-DEHYDRATASE-RXN (rxn30580_c), EC 4.2.1.10
   5-Dehydroquinate <-> 3-Dehydroshikimate + H2O  (cytosol)
   Genes: gva:HMPREF0424_0381

4. Shikimate 5-Dehydrogenase (rxn27110_c), EC 1.1.1.25, 1.1.1.282
   Shikimate + NADP <-> NADPH + H+ + 3-Dehydroshikimate  (cytosol)
   Genes: ptp:RCA23_c30470 or gva:HMPREF0424_0911

5. ANPRT (rxn38274_c), EC 2.4.2.18
   Anthranilate + PRPP -> N-5-phosphoribosyl-anthranilate + PPi + H+  (cytosol)
   Genes: daa:AKL17_1428

6. N-(5-Phospho-beta-D-ribosyl)anthranilate ketol-isomerase (rxn02508_c), EC 5.3.1.24
   N-5-phosphoribosyl-anthranilate <-> 1-(2-carboxyphenylamino)-1-deoxyribulose 5-phosphate  (cytosol)

7. 1-(2-Carboxyphenylamino)-1-Deoxy-D-Ribulose-5-Phosphate Carboxy-Lyase(Cyclizing) (rxn02507_c), EC 4.1.1.48
   1-(2-carboxyphenylamino)-1-deoxyribulose 5-phosphate + H+ -> H2O + CO2 + Indoleglycerol phosphate  (cytosol)

8. (1S,2R)-1-C-(Indol-3-Yl)Glycerol 3-Phosphate D-Glyceraldehyde-3-Phosphate-Lyase (rxn33281_c), EC 4.1.2.8, 4.2.1.20
   Indoleglycerol phosphate <-> indol + Glyceraldehyde3-phosphate  (cytosol)
   Genes: gva:HMPREF0424_1349

9. L-Serine hydro-lyase (adding indoleglycerol-phosphate) (rxn30979_c), EC 4.2.1.122, 4.2.1.20
   L-Serine + indol -> L-Tryptophan + H2O  (cytosol)
   Genes: gva:HMPREF0424_1349

10. L-Arogenate hydro-lyase (decarboxylating) (rxn19253_c), EC 4.2.1.51, 4.2.1.91
   Pretyrosine + H+ -> L-Phenylalanine + H2O + CO2  (cytosol)
   Genes: vfi:VF_1270 or gva:HMPREF0424_0482 or bbay:A4V04_08065

11. ATP:shikimate 3-phosphotransferase (rxn38710_c), EC 2.7.1.71
   ATP + Shikimate <-> 3-phosphoshikimate + ADP + H+  (cytosol)
   Genes: gva:HMPREF0424_0380

12. 3-Phosphoshikimate 1-Carboxyvinyltransferase (rxn33166_c), EC 2.5.1.19
   Phosphoenolpyruvate + 3-phosphoshikimate -> Phosphate + 5-O--1-Carboxyvinyl-3-phosphoshikimate  (cytosol)
   Genes: gva:HMPREF0424_0622

13. Chorismate Synthase (rxn32460_c), EC 4.2.3.5
   5-O--1-Carboxyvinyl-3-phosphoshikimate -> Chorismate + Phosphate  (cytosol)
   Genes: gva:HMPREF0424_0379

14. Chorismate Mutase (rxn33299_c), EC 5.4.99.5
   Chorismate -> Prephenate  (cytosol)
   Genes: gva:HMPREF0424_0113 or gva:HMPREF0424_0482

15. Prephenate Dehydratase (rxn33346_c), EC 4.2.1.51, 4.2.1.91
   Prephenate + H+ -> Phenylpyruvate + H2O + CO2  (cytosol)
   Genes: vfi:VF_1270 or gva:HMPREF0424_0482 or bbay:A4V04_08065

16. Prephenate Dehydrogenase (rxn33078_c), EC 1.3.1.12
   NAD + Prephenate -> p-hydroxyphenylpyruvate + NADH + CO2  (cytosol)
   Genes: gva:HMPREF0424_0483